L-phenylalanine degradation in Streptomyces calvus

Class: Amino-acid degradation. Proteins placed by automatic annotation (unreviewed entries).

Sub-pathway: acetoacetate and fumarate from L-phenylalanine
Step 4 of 6: homogentisate 1,2-dioxygenase (EC 1.13.11.5). Genes: hmgA (CD934_27110, A0A514JX14)
  homogentisate + O2 = 4-maleylacetoacetate + H(+) [RHEA:15449]

Not placed at a step:
Other members. Genes: fahA (CD934_18130, A0A514JSP9)
